A KEGG organism pathway
Organism: Flavobacterium alkalisoli (Prokaryotes > Bacteria > Bacteroidota > Flavobacterium)
Derived from the reference map by orthology, which does not show that the pathway is active here.

Reaction sequence 1
(1) Phosphoenolpyruvate + CO2 => Oxaloacetate. Orthophosphate + Oxaloacetate <=> H2O + Phosphoenolpyruvate + CO2 (R00345, EC 4.1.1.31). Catalysed by phosphoenolpyruvate carboxylase: FUA48_14600.
(2) Oxaloacetate => (S)-Malate. (S)-Malate + NAD+ <=> Oxaloacetate + NADH + H+ (R00342, EC 1.1.1.37). Catalysed by malate dehydrogenase: FUA48_17410.

Reaction sequence 2 (genes listed for only part of it)
(1) CO2 + D-Ribulose 1,5-bisphosphate => 3-Phospho-D-glycerate. Reaction R00024. No gene is listed for this step.
(2) 3-Phospho-D-glycerate => 3-Phospho-D-glyceroyl phosphate. ATP + 3-Phospho-D-glycerate <=> ADP + 3-Phospho-D-glyceroyl phosphate (R01512, EC 2.7.2.3). Catalysed by phosphoglycerate kinase: FUA48_04190.
(3) 3-Phospho-D-glyceroyl phosphate => D-Glyceraldehyde 3-phosphate. D-Glyceraldehyde 3-phosphate + Orthophosphate + NAD+ <=> 3-Phospho-D-glyceroyl phosphate + NADH + H+ (R01061, EC 1.2.1.12). Catalysed by glyceraldehyde 3-phosphate dehydrogenase (phosphorylating): gap (FUA48_08025), gap (FUA48_12670), FUA48_00120.
(4) D-Glyceraldehyde 3-phosphate <=> Glycerone phosphate (R01015, EC 5.3.1.1). Catalysed by triosephosphate isomerase (TIM): FUA48_10165.
(5) D-Glyceraldehyde 3-phosphate + Glycerone phosphate => D-Fructose 1,6-bisphosphate. D-Fructose 1,6-bisphosphate <=> Glycerone phosphate + D-Glyceraldehyde 3-phosphate (R01068, EC 4.1.2.13). Catalysed by fructose-bisphosphate aldolase, class II: fbaA (FUA48_06565).
(6) D-Fructose 1,6-bisphosphate => D-Fructose 6-phosphate. D-Fructose 1,6-bisphosphate + H2O <=> D-Fructose 6-phosphate + Orthophosphate (R00762, EC 3.1.3.11). Catalysed by fructose-1,6-bisphosphatase I: FUA48_02270.
(7) D-Fructose 6-phosphate + D-Glyceraldehyde 3-phosphate <=> D-Erythrose 4-phosphate + D-Xylulose 5-phosphate (R01067, EC 2.2.1.1). Catalysed by transketolase: FUA48_16745, FUA48_16750.
(8) D-Erythrose 4-phosphate + Glycerone phosphate => Sedoheptulose 1,7-bisphosphate. Sedoheptulose 1,7-bisphosphate <=> Glycerone phosphate + D-Erythrose 4-phosphate (R01829, EC 4.1.2.13). Catalysed by fructose-bisphosphate aldolase, class II: fbaA.
(9) From the product of step 7: D-Erythrose 4-phosphate + D-Fructose 6-phosphate => Sedoheptulose 7-phosphate + D-Glyceraldehyde 3-phosphate. Sedoheptulose 7-phosphate + D-Glyceraldehyde 3-phosphate <=> D-Erythrose 4-phosphate + D-Fructose 6-phosphate (R08575, EC 2.2.1.2). Catalysed by transaldolase: fsa (FUA48_10795).
(10) From the product of step 8: Sedoheptulose 1,7-bisphosphate => Sedoheptulose 7-phosphate. Reaction R01845. No gene is listed for this step.
(11) Sedoheptulose 7-phosphate + D-Glyceraldehyde 3-phosphate <=> D-Ribose 5-phosphate + D-Xylulose 5-phosphate (R01641, EC 2.2.1.1). Catalysed by transketolase: FUA48_16745, FUA48_16750.
(12) D-Ribose 5-phosphate <=> D-Ribulose 5-phosphate (R01056, EC 5.3.1.6). Catalysed by ribose 5-phosphate isomerase B: rpiB (FUA48_04070).
(13) From the product of step 11: D-Xylulose 5-phosphate => D-Ribulose 5-phosphate. D-Ribulose 5-phosphate <=> D-Xylulose 5-phosphate (R01529, EC 5.1.3.1). Catalysed by ribulose-phosphate 3-epimerase: FUA48_01145.
(14) D-Ribulose 5-phosphate => D-Ribulose 1,5-bisphosphate. Reaction R01523. No gene is listed for this step.

Further reactions
* Oxaloacetate => Phosphoenolpyruvate. ATP + Oxaloacetate <=> ADP + Phosphoenolpyruvate + CO2 (R00341, EC 4.1.1.49). Catalysed by phosphoenolpyruvate carboxykinase (ATP): pckA (FUA48_05530).
* (S)-Malate <=> Pyruvate + CO2. (S)-Malate + NADP+ <=> Pyruvate + CO2 + NADPH + H+ (R00216, EC 1.1.1.40). Catalysed by malate dehydrogenase (oxaloacetate-decarboxylating)(NADP+): FUA48_06235.

This pathway is Carbon fixation in photosynthetic organisms - Flavobacterium alkalisoli.
KEGG pathway fak00710
Class: Metabolism > Energy metabolism

Modules complete in this genome
* CAM (Crassulacean acid metabolism), dark (M00168)
